Amino acid metabolism > degradation > branched-chain amino acid > branched-chain aminotransferase (BCAT)
Brassica oleracea, MapMan bin assignment (PLAZA 5.0)

Identifier: 4.2.7.1
Parent bin: Amino acid metabolism > degradation > branched-chain amino acid

Genes assigned to this bin (15):
- BolC1t03003H
- BolC2t08304H
- BolC3t17345H
- BolC3t17351H
- BolC3t21259H
- BolC3t21260H
- BolC4t23087H
- BolC5t29574H
- BolC5t29575H
- BolC5t33230H
- BolC6t35625H
- BolC8t48968H
- BolC8t48969H
- BolC8t50083H
- BolC8t52449H
